Pathway: Ubiquinone and other terpenoid-quinone biosynthesis - Acinetobacter gyllenbergii
KEGG pathway agyl00130
Organism: Acinetobacter gyllenbergii (Prokaryotes > Bacteria > other Gammaproteobacteria > Acinetobacter)
Derived from the reference map by orthology, which does not show that the pathway is active here.
Class: Metabolism > Metabolism of cofactors and vitamins

Ubiquinone (UQ), also called coenzyme Q, and plastoquinone (PQ) are electron carriers in oxidative phosphorylation and photosynthesis, respectively. The quinoid nucleus of ubiquinone is derived from the shikimate pathway; 4-hydroxybenzoate is directly formed from chorismate in bacteria, while it can be formed from either chorismate or tyrosine in yeast. The following biosynthesis of terpenoid moiety involves reactions of prenylation, decarboxylation, and three hydroxylations alternating with three methylations. The order of these reactions are somewhat different between bacteria and yeast. Phylloquinone (vitamin K1), menaquinone (vitamin K2), and tocopherol (vitamin E) are fat-soluble vitamins. Phylloquinone is a compound present in all photosynthetic plants serving as a cofactor for photosystem I-mediated electron transport. Menaquinone is an obligatory component of the electron-transfer pathway in bacteria.

## Ubiquinone biosynthesis, prokaryotes, chorismate (+ polyprenyl-PP) => ubiquinol (module M00117, partly present)
Step 1: Chorismate <=> 4-Hydroxybenzoate. 4-Hydroxybenzoate + Pyruvate <=> Chorismate (R01302, EC 4.1.3.40). Catalysed by chorismate lyase: FPL18_12685.
Step 2: 4-Hydroxybenzoate + all-trans-Polyprenyl diphosphate => 4-Hydroxy-3-polyprenylbenzoate. all-trans-Polyprenyl diphosphate + 4-Hydroxybenzoate <=> 4-Hydroxy-3-polyprenylbenzoate + Diphosphate (R05000, EC 2.5.1.39). Catalysed by 4-hydroxybenzoate polyprenyltransferase: FPL18_12690.
Step 3: 4-Hydroxy-3-polyprenylbenzoate => 2-Polyprenylphenol. Reaction R04985. No gene is listed for this step.
Step 4: 2-Polyprenylphenol => 2-Polyprenyl-6-hydroxyphenol. 2-Polyprenylphenol + NADPH + H+ + Oxygen <=> 2-Polyprenyl-6-hydroxyphenol + NADP+ + H2O (R08768, EC 1.14.13.240). Catalysed by 2-polyprenylphenol 6-hydroxylase: FPL18_12485.
Step 5: 2-Polyprenyl-6-hydroxyphenol => 2-Polyprenyl-6-methoxyphenol. 2-Polyprenyl-6-hydroxyphenol + S-Adenosyl-L-methionine <=> 2-Polyprenyl-6-methoxyphenol + S-Adenosyl-L-homocysteine (R08769, EC 2.1.1.222). Catalysed by 2-polyprenyl-6-hydroxyphenyl methylase / 3-demethylubiquinone-9 3-methyltransferase: ubiG (FPL18_06695).
Step 6: 2-Polyprenyl-6-methoxyphenol => 2-Methoxy-6-all-trans-polyprenyl-1,4-benzoquinol. 2-Polyprenyl-6-methoxyphenol + Oxygen <=> 2-Methoxy-6-all-trans-polyprenyl-1,4-benzoquinol + H2O (R12658, EC 1.14.13.-). Catalysed by 2-octaprenyl-6-methoxyphenol hydroxylase: ubiH (FPL18_12480).
Step 7: 2-Methoxy-6-all-trans-polyprenyl-1,4-benzoquinol => 5-Methoxy-2-methyl-3-(all-trans-polyprenyl)benzene-1,4-diol. S-Adenosyl-L-methionine + 2-Methoxy-6-all-trans-polyprenyl-1,4-benzoquinol <=> S-Adenosyl-L-homocysteine + 5-Methoxy-2-methyl-3-(all-trans-polyprenyl)benzene-1,4-diol (R09737, EC 2.1.1.201). Catalysed by demethylmenaquinone methyltransferase / 2-methoxy-6-polyprenyl-1,4-benzoquinol methylase: ubiE (FPL18_05010).
Step 8: 5-Methoxy-2-methyl-3-(all-trans-polyprenyl)benzene-1,4-diol => 3-Demethylubiquinol. 5-Methoxy-2-methyl-3-(all-trans-polyprenyl)benzene-1,4-diol + Reduced acceptor + Oxygen <=> 3-Demethylubiquinol + Acceptor + H2O (R12067, EC 1.14.99.60). Catalysed by 3-demethoxyubiquinol 3-hydroxylase: coq7 (FPL18_18230).
Step 9: 3-Demethylubiquinol => Ubiquinol. S-Adenosyl-L-methionine + 3-Demethylubiquinol <=> S-Adenosyl-L-homocysteine + Ubiquinol (R12657, EC 2.1.1.64). Catalysed by 2-polyprenyl-6-hydroxyphenyl methylase / 3-demethylubiquinone-9 3-methyltransferase: ubiG.

## Further reactions
- Demethylmenaquinol => Menaquinol. Demethylmenaquinol + S-Adenosyl-L-methionine <=> Menaquinol + S-Adenosyl-L-homocysteine (R09736, EC 2.1.1.163). Catalysed by demethylmenaquinone methyltransferase / 2-methoxy-6-polyprenyl-1,4-benzoquinol methylase: ubiE.
- Phylloquinone => Phylloquinol. Phylloquinone + NADH + H+ <=> Phylloquinol + NAD+ (R03816, EC 1.6.5.2). Catalysed by NAD(P)H dehydrogenase (quinone): FPL18_16180; NAD(P)H dehydrogenase (quinone): FPL18_02410, wrbA (FPL18_09455), FPL18_11310.
- Links 2-Polyprenyl-3-methyl-6-methoxy-1,4-benzoquinone and 2-Polyprenyl-3-methyl-5-hydroxy-6-methoxy-1,4-benzoquinone. 2-Polyprenyl-3-methyl-6-methoxy-1,4-benzoquinone + Reduced acceptor + Oxygen <=> 2-Polyprenyl-3-methyl-5-hydroxy-6-methoxy-1,4-benzoquinone + Acceptor + H2O (R08775, EC 1.14.13.-). Catalysed by 3-demethoxyubiquinol 3-hydroxylase: coq7.
- Menaquinone => Menaquinol. Menaquinone + H+ + NADH <=> Menaquinol + NAD+ (R02964, EC 1.6.5.2). Catalysed by NAD(P)H dehydrogenase (quinone): FPL18_16180; NAD(P)H dehydrogenase (quinone): FPL18_02410, wrbA, FPL18_11310.
- 3-(4-Hydroxyphenyl)pyruvate => Homogentisate. 3-(4-Hydroxyphenyl)pyruvate + Oxygen <=> Homogentisate + CO2 (R02521, EC 1.13.11.27). Catalysed by 4-hydroxyphenylpyruvate dioxygenase: hppD (FPL18_15185).
- 2-Polyprenyl-6-methoxyphenol + Oxygen <=> 2-Polyprenyl-6-methoxy-1,4-benzoquinone + H2O (R08773, EC 1.14.13.-). Catalysed by 2-octaprenyl-6-methoxyphenol hydroxylase: ubiH.
- 2-Polyprenyl-6-methoxy-1,4-benzoquinone + S-Adenosyl-L-methionine <=> 2-Polyprenyl-3-methyl-6-methoxy-1,4-benzoquinone + S-Adenosyl-L-homocysteine (R08774). Catalysed by demethylmenaquinone methyltransferase / 2-methoxy-6-polyprenyl-1,4-benzoquinol methylase: ubiE.
